Organism: Vaccinium macrocarpon
Source: MapMan bin assignment (PLAZA 5.0)

Genes assigned to this bin (2):
- vmacro18661
- vmacro21315

MapMan bin: Amino acid metabolism > biosynthesis > glutamate family > glutamate-derived amino acids > arginine > carbamoyl phosphate synthetase heterodimer > small subunit
Identifier: 4.1.1.1.2.1.2
Parent bin: Amino acid metabolism > biosynthesis > glutamate family > glutamate-derived amino acids > arginine > carbamoyl phosphate synthetase heterodimer
